Organism: Chlorella variabilis. Proteins placed by automatic annotation (unreviewed entries).

Member: peptidylprolyl isomerase (EC 5.2.1.8). Genes: CHLNCDRAFT_49208 (E1ZRC2)
  [protein]-peptidylproline (omega=180) = [protein]-peptidylproline (omega=0) [RHEA:16237]
Other members. Genes: CHLNCDRAFT_133221 (E1Z2M5), CHLNCDRAFT_33679 (E1Z3E2), CHLNCDRAFT_137696 (E1Z4A4), CHLNCDRAFT_140553 (E1Z5N4), CHLNCDRAFT_140663 (E1Z5X2), CHLNCDRAFT_140854 (E1Z6D1), CHLNCDRAFT_140910 (E1Z6H9), CHLNCDRAFT_142311 (E1Z898), CHLNCDRAFT_15442 (E1Z9M2), CHLNCDRAFT_133889 (E1ZEI3), CHLNCDRAFT_134795 (E1ZGT0), CHLNCDRAFT_58138 (E1ZHK6), CHLNCDRAFT_53217 (E1ZIU2), CHLNCDRAFT_59724 (E1ZJS0), CHLNCDRAFT_136362 (E1ZK74), CHLNCDRAFT_58780 (E1ZN78), CHLNCDRAFT_138721 (E1ZNM3), CHLNCDRAFT_15720 (E1ZNU4), CHLNCDRAFT_139585 (E1ZQG8), CHLNCDRAFT_59081 (E1ZQL1), CHLNCDRAFT_139875 (E1ZR38), CHLNCDRAFT_54971 (E1ZRA3), CHLNCDRAFT_139979 (E1ZRB2), CHLNCDRAFT_139989 (E1ZRC0), CHLNCDRAFT_140002 (E1ZRD3), CHLNCDRAFT_140025 (E1ZRE9), CHLNCDRAFT_141464 (E1ZSX4), CHLNCDRAFT_141498 (E1ZSZ7), CHLNCDRAFT_141502 (E1ZT01), CHLNCDRAFT_141504 (E1ZT02), CHLNCDRAFT_141507 (E1ZT04), CHLNCDRAFT_141510 (E1ZT07), CHLNCDRAFT_142667 (E1ZUN0)

Pathway: protein ubiquitination (protein modification) in Chlorella variabilis.
